Lipoate biosynthesis in Aestuariispira ectoiniformans SWCN16

Genome GCF_025136295.1 (Alphaproteobacteria); 2 of 3 orthologous groups present.

- LipA, Lipoate synthase (COG0320; EC 2.8.1.8): IF205_RS12975 (WP_259779786.1, 323 aa)
  [[Fe-S] cluster scaffold protein carrying a second [4Fe-4S](2+) cluster] + N(6)-octanoyl-L-lysyl-[protein] + 2 oxidized [2Fe-2S]-[ferredoxin] + 2 S-adenosyl-L-methionine + 4 H(+) = [[Fe-S] cluster scaffold protein] + N(6)-[(R)-dihydrolipoyl]-L-lysyl-[protein] + 4 Fe(3+) + 2 hydrogen sulfide + 2 5'-deoxyadenosine + 2 L-methionine + 2 reduced [2Fe-2S]-[ferredoxin]
- LipB, Lipoate-protein ligase B (COG0321; EC 2.3.1.181): IF205_RS10410 (WP_259783263.1, 219 aa)
  octanoyl-[ACP] + L-lysyl-[protein] = N(6)-octanoyl-L-lysyl-[protein] + holo-[ACP] + H(+)
Not found in this genome: LplA (COG0095)
